Organism: Oryza sativa Kitaake
Source: MapMan bin assignment (PLAZA 5.0)

Regulation (18):
OsKitaake07g177500, OsKitaake02g012700, OsKitaake01g285100, OsKitaake05g252600, OsKitaake02g150700, OsKitaake03g197400, OsKitaake01g475000, OsKitaake10g002300, OsKitaake03g284900, OsKitaake08g025200, OsKitaake04g102700, OsKitaake03g098300, OsKitaake12g221700, OsKitaake05g183900, OsKitaake03g285200, OsKitaake03g321700, OsKitaake07g238300, OsKitaake11g189700

Chelation-based strategy (24):
OsKitaake05g088200, OsKitaake08g100000, OsKitaake07g046900, OsKitaake04g107300, OsKitaake03g103200, OsKitaake04g201200, OsKitaake07g281500, OsKitaake03g151500, OsKitaake01g387200, OsKitaake05g088300, OsKitaake03g151600, OsKitaake04g211900, OsKitaake04g306900, OsKitaake02g258700, OsKitaake02g137800, OsKitaake02g268600, OsKitaake02g012500, OsKitaake04g201000, OsKitaake02g012400, OsKitaake01g097800, OsKitaake04g201300, OsKitaake04g107400, OsKitaake04g211800, OsKitaake02g268500

Storage (6):
OsKitaake02g068600, OsKitaake04g157600, OsKitaake06g226700, OsKitaake09g090100, OsKitaake11g001500, OsKitaake12g004500

Long-distance transport (7):
OsKitaake01g449000, OsKitaake02g280400, OsKitaake03g090100, OsKitaake05g108000, OsKitaake06g187000, OsKitaake10g051000, OsKitaake11g034300

MapMan bin: Nutrient uptake > metal homeostasis > iron
Identifier: 25.4.2
Parent bin: Nutrient uptake > metal homeostasis
Child terms with annotated genes: Nutrient uptake > metal homeostasis > iron > regulation (18); Nutrient uptake > metal homeostasis > iron > chelation-based strategy uptake (24); Nutrient uptake > metal homeostasis > iron > iron storage (6); Nutrient uptake > metal homeostasis > iron > long-distance iron transport (7)
